Organism: Zea mays
Source: MapMan bin assignment (MapMan store resource 537)

Genes assigned to this bin (1):
- LOC103653276 (peroxisome biogenesis protein 1)

MapMan bin: Protein translocation > peroxisome > importomer translocation system > receptor export system > Pex1-Pex6 subcomplex > component Pex1
Identifier: 23.4.1.5.1.1
Parent bin: Protein translocation > peroxisome > importomer translocation system > receptor export system > Pex1-Pex6 subcomplex
